Pantothenate and CoA biosynthesis - Streptomonospora litoralis
KEGG pathway strr00770
Organism: Streptomonospora litoralis (Prokaryotes > Bacteria > Actinomycetota > Streptomonospora)
Derived from the reference map by orthology, which does not show that the pathway is active here.
Class: Metabolism > Metabolism of cofactors and vitamins

[Pantothenate biosynthesis, valine/L-aspartate => pantothenate (module M00119, complete in this genome)]
Step 1: L-Valine <=> 3-Methyl-2-oxobutanoic acid. L-Valine + 2-Oxoglutarate <=> 3-Methyl-2-oxobutanoic acid + L-Glutamate (R01214, EC 2.6.1.42). Catalysed by branched-chain amino acid aminotransferase: ilvE1 (EKD16_05845), ilvE2 (EKD16_09495).
Step 2: 3-Methyl-2-oxobutanoic acid => 2-Dehydropantoate. 5,10-Methylenetetrahydrofolate + 3-Methyl-2-oxobutanoic acid + H2O <=> Tetrahydrofolate + 2-Dehydropantoate (R01226, EC 2.1.2.11). Catalysed by 3-methyl-2-oxobutanoate hydroxymethyltransferase: panB (EKD16_09780).
Step 3: 2-Dehydropantoate <=> (R)-Pantoate. (R)-Pantoate + NADP+ <=> 2-Dehydropantoate + NADPH + H+ (R02472, EC 1.1.1.169). Catalysed by 2-dehydropantoate 2-reductase: EKD16_12220, EKD16_13900.
Step 4: New starting compound: L-Aspartate => beta-Alanine. L-Aspartate <=> beta-Alanine + CO2 (R00489, EC 4.1.1.11). Catalysed by aspartate 1-decarboxylase: panD (EKD16_14300).
Step 5: (R)-Pantoate + beta-Alanine => Pantothenate. ATP + (R)-Pantoate + beta-Alanine <=> AMP + Diphosphate + Pantothenate (R02473, EC 6.3.2.1). Catalysed by pantoate--beta-alanine ligase: panC (EKD16_21590).

[Coenzyme A biosynthesis, pantothenate => CoA (module M00120, complete in this genome)]
Step 1: Pantothenate => D-4'-Phosphopantothenate. ATP + Pantothenate <=> ADP + D-4'-Phosphopantothenate (R03018, EC 2.7.1.33). Catalysed by type I pantothenate kinase: coaA (EKD16_20820); type III pantothenate kinase: coaX (EKD16_21580).
Step 2: D-4'-Phosphopantothenate => (R)-4'-Phosphopantothenoyl-L-cysteine. CTP + D-4'-Phosphopantothenate + L-Cysteine <=> CMP + Diphosphate + (R)-4'-Phosphopantothenoyl-L-cysteine (R04231, EC 6.3.2.5). Catalysed by phosphopantothenoylcysteine decarboxylase / phosphopantothenate---cysteine ligase: coaBC (EKD16_10270).
Step 3: (R)-4'-Phosphopantothenoyl-L-cysteine => Pantetheine 4'-phosphate. (R)-4'-Phosphopantothenoyl-L-cysteine <=> Pantetheine 4'-phosphate + CO2 (R03269, EC 4.1.1.36). Catalysed by phosphopantothenoylcysteine decarboxylase / phosphopantothenate---cysteine ligase: coaBC.
Step 4: Pantetheine 4'-phosphate <=> Dephospho-CoA. ATP + Pantetheine 4'-phosphate <=> Diphosphate + Dephospho-CoA (R03035, EC 2.7.7.3). Catalysed by pantetheine-phosphate adenylyltransferase: coaD (EKD16_19645).
Step 5: Dephospho-CoA => CoA. ATP + Dephospho-CoA <=> ADP + CoA (R00130, EC 2.7.1.24). Catalysed by dephospho-CoA kinase: coaE (EKD16_10965).

[Further reactions]
- 3-Aminopropanal => beta-Alanine. 3-Aminopropanal + NAD+ + H2O <=> beta-Alanine + NADH + H+ (R00904, EC 1.2.1.3). Catalysed by aldehyde dehydrogenase (NAD+): aldA (EKD16_07120), ald2 (EKD16_18005).
- CoA + Apo-[acyl-carrier protein] => Acyl-carrier protein + Adenosine 3',5'-bisphosphate. CoA + Apo-[acyl-carrier protein] <=> Adenosine 3',5'-bisphosphate + Acyl-carrier protein (R01625, EC 2.7.8.-). Catalysed by 4'-phosphopantetheinyl transferase: sfp (EKD16_14260).
- Pyruvate => (S)-2-Acetolactate. (S)-2-Acetolactate + CO2 <=> 2 Pyruvate (R00226, EC 2.2.1.6). Catalysed by acetolactate synthase I/II/III large subunit: ilvB1 (EKD16_05815), ilvB2 (EKD16_10605), mdlC (EKD16_12685); acetolactate synthase I/III small subunit: ilvH (EKD16_05820).
- (S)-2-Acetolactate => (R)-2,3-Dihydroxy-3-methylbutanoate. (R)-2,3-Dihydroxy-3-methylbutanoate + NADP+ <=> (S)-2-Acetolactate + NADPH + H+ (R04439, EC 1.1.1.86). Catalysed by ketol-acid reductoisomerase: ilvC (EKD16_05825).
- (R)-2,3-Dihydroxy-3-methylbutanoate => 3-Methyl-2-oxobutanoic acid. (R)-2,3-Dihydroxy-3-methylbutanoate <=> 3-Methyl-2-oxobutanoic acid + H2O (R04441, EC 4.2.1.9). Catalysed by dihydroxy-acid dehydratase: ilvD (EKD16_18045).
- 3-Ureidopropionate => beta-Alanine. 3-Ureidopropionate + H2O <=> beta-Alanine + CO2 + Ammonia (R00905, EC 3.5.1.6). Catalysed by beta-ureidopropionase / N-carbamoyl-L-amino-acid hydrolase: amaB (EKD16_16295).
- Pantetheine => Pantetheine 4'-phosphate. ATP + Pantetheine <=> ADP + Pantetheine 4'-phosphate (R02971, EC 2.7.1.33). Catalysed by type I pantothenate kinase: coaA; type III pantothenate kinase: coaX.
- N-((R)-Pantothenoyl)-L-cysteine => (R)-4'-Phosphopantothenoyl-L-cysteine. ATP + N-((R)-Pantothenoyl)-L-cysteine <=> ADP + (R)-4'-Phosphopantothenoyl-L-cysteine (R04391, EC 2.7.1.33). Catalysed by type I pantothenate kinase: coaA; type III pantothenate kinase: coaX.

[Modules complete in this genome]
- Valine/isoleucine biosynthesis, pyruvate => valine / 2-oxobutanoate => isoleucine (M00019)
- Pantothenate biosynthesis, valine/L-aspartate => pantothenate (M00119)
- Coenzyme A biosynthesis, pantothenate => CoA (M00120)
